BATF3
Organism: Homo sapiens

Predicted complexes listed under this subunit:
1. BATF3, ZNF451 [hu.MAP3]
2. RTL6, BATF3, ZNF451 [hu.MAP3]
3. RTL6, BATF3, MAFF, ZNF451 [hu.MAP3]
4. RTL6, NPM2, GOPC, BATF3, FKBP11, ZNF451 [hu.MAP3]
5. RTL6, ZBTB10, BACH2, BATF3, MAFF, ZNF451 [hu.MAP2]
6. DEUP1, NFE2L1, NFE2L2, RTL6, ZBTB46, DGKH, ZBTB10, BACH2, BATF3, CALCOCO1, MAFF [hu.MAP2]